# Secondary metabolism > betaines > glycinebetaine biosynthesis > choline monooxygenase

Organism: Davidia involucrata
Source: MapMan bin assignment (PLAZA 5.0)

Genes assigned to this bin (1):
- Dinv41197

Identifier: 9.3.1.1
Parent bin: Secondary metabolism > betaines > glycinebetaine biosynthesis
